Path2Models BMID000000141074: Zeatin biosynthesis
Organism: Ornithorhynchus anatinus
1 reaction and 1 gene.
The model assigns no subsystems; reactions are grouped by the KEGG pathway of their KEGG reaction, so a group may be only a fragment of its pathway. Arrows are two-way because the pipeline did not curate directions.

1. delta2-isopentenyl-diphosphate:tRNA isopentenyltransferase, EC 2.5.1.75, 2.5.1.8
   Dimethylallyl diphosphate + polynucleotide <-> diphosphate(3-) + tRNA containing 6-isopentenyladenosine  (intracellular)
   Genes: TRIT1
   KEGG R01122